CTP biosynthesis via de novo pathway in Marinactinospora thermotolerans DSM 45154

Class: Pyrimidine metabolism. Proteins placed by automatic annotation (unreviewed entries).

Sub-pathway: UDP from UMP (UMPK route)
Step 1 of 1: UMP kinase (EC 2.7.4.22). Genes: pyrH (SAMN02745673_03539, A0A1T4SGJ8)
  UMP + ATP = UDP + ADP [RHEA:24400]

Sub-pathway: CTP from UDP
Step 2 of 2: CTP synthase (glutamine hydrolyzing) (EC 6.3.4.2). Genes: pyrG (SAMN02745673_00476, A0A1T4KPK4)
  UTP + L-glutamine + ATP + H2O = CTP + L-glutamate + ADP + phosphate + 2 H(+) [RHEA:26426]
  UTP + NH4(+) + ATP = CTP + ADP + phosphate + 2 H(+) [RHEA:16597]
  L-glutamine + H2O = L-glutamate + NH4(+) [RHEA:15889]
